RNA processing > organelle machinery > ribonuclease activities > polynucleotide phosphorylase (PNP)
Erigeron canadensis, MapMan bin assignment (PLAZA 5.0)

Identifier: 16.11.1.1
Parent bin: RNA processing > organelle machinery > ribonuclease activities

Genes assigned to this bin (2):
- ECA238G2164
- ECA246G5031
